lactic acidosis pathway
Chinchilla lanigera, Rat Genome Database Pathway Ontology annotations

An acidosis caused by alteration in lactic acid metabolism.

Identifier: PW:0002548
Parent terms: is a acidosis pathway
Evidence codes: ISO sequence orthology

Genes annotated directly: ISO from SMPDB (5):
Aars1, Aars2, Agxt, Gpt, Pc
